RNA biosynthesis > RNA polymerase II-dependent transcription > transcription co-activation > TFIId complex > component TAF7
Glycine max, MapMan bin assignment (PLAZA 5.0)

Identifier: 15.3.4.2.5
Parent bin: RNA biosynthesis > RNA polymerase II-dependent transcription > transcription co-activation > TFIId complex

Genes assigned to this bin (5):
- Glyma.17G202802
- LOC100781772 (transcription initiation factor TFIID subunit 7)
- LOC100782843 (transcription initiation factor TFIID subunit 7-like)
- LOC100806004 (transcription initiation factor TFIID subunit 7-like)
- LOC100810740 (transcription initiation factor TFIID subunit 7)
